# Redox homeostasis > thiol-based redox regulation > peroxiredoxin activities > type-2 peroxiredoxin (PrxII)

Organism: Marchantia polymorpha
Source: MapMan bin assignment (MapMan store resource 538)

Genes assigned to this bin (4):
mapoly0023s0016, mapoly0057s0026, mapoly0119s0039, mapoly0147s0023

Identifier: 10.4.2.4
Parent bin: Redox homeostasis > thiol-based redox regulation > peroxiredoxin activities
